Proline degradation in Jinshanibacter zhutongyuii CF-458

Genome GCF_004295645.1 (Gammaproteobacteria); 2 of 2 orthologous groups present.

- AdhE, Succinate-semialdehyde dehydrogenase (COG1012; EC 1.2.1.16): EKN56_RS00155 (WP_130589960.1, 483 aa), EKN56_RS03310 (WP_130590507.1, 483 aa), EKN56_RS03325 (WP_130590509.1, 488 aa), EKN56_RS06540 (WP_130591036.1, 889 aa), EKN56_RS14825 (WP_130592495.1, 471 aa)
- PutA, Proline dehydrogenase (COG0506; EC 1.5.5.2): EKN56_RS10110 (WP_130591664.1, 1324 aa)
